L-cysteine biosynthesis in Listeria grandensis FSL F6-0971

Class: Amino-acid biosynthesis. Proteins placed by automatic annotation (unreviewed entries).

Sub-pathway: L-cysteine from L-serine
Step 2 of 2: cysteine synthase (EC 2.5.1.47). Genes: PGRAN_16207 (W7BBL6)
  O-acetyl-L-serine + hydrogen sulfide = L-cysteine + acetate [RHEA:14829]
